Clusters of the STRING functional association network
Organism: Rhodotorula toruloides

Retromer complex, and PhoX homologous domain, present in p47phox and p40phox.: BN2166_0007700, BN2166_0014150, BN2166_0022330, BN2166_0032390, BN2166_0020720, BN2166_0054450, BN2166_0047060, BN2166_0073290, BN2166_0062520, BN2166_0071270
Retromer complex: BN2166_0032390, BN2166_0054450, BN2166_0073290, BN2166_0062520, BN2166_0071270
Inositol phosphate metabolism, and Inositol hexakisphosphate kinase activity: BN2166_0044440, BN2166_0015090, BN2166_0014760, BN2166_0016480, BN2166_0019960, BN2166_0025840, BN2166_0027990, BN2166_0036090, BN2166_0036690, BN2166_0037540, BN2166_0034280, BN2166_0021370, BN2166_0023120, BN2166_0038630, BN2166_0039610, BN2166_0040210, BN2166_0049640, BN2166_0051240, BN2166_0055840, BN2166_0039070, BN2166_0040670, BN2166_0070000, BN2166_0060830, BN2166_0073390, BN2166_0055670, BN2166_0074440
PI Metabolism, and Phagocytic vesicle membrane: BN2166_0044440, BN2166_0015090, BN2166_0014760, BN2166_0025840, BN2166_0027990, BN2166_0036090, BN2166_0036690, BN2166_0034280, BN2166_0023120, BN2166_0038630, BN2166_0039610, BN2166_0040210, BN2166_0049640, BN2166_0051240, BN2166_0055840, BN2166_0070000, BN2166_0073390, BN2166_0074440
Phosphatidylinositol dephosphorylation, and 1-phosphatidylinositol 4-kinase activity: BN2166_0044440, BN2166_0015090, BN2166_0014760, BN2166_0036090, BN2166_0036690, BN2166_0023120, BN2166_0038630, BN2166_0040210, BN2166_0051240, BN2166_0055840, BN2166_0070000, BN2166_0074440
Phosphatidylinositol dephosphorylation, and Phosphatidylinositol-4-phosphate 5-Kinase: BN2166_0015090, BN2166_0036090, BN2166_0023120, BN2166_0038630, BN2166_0040210, BN2166_0070000, BN2166_0074440
Inositol phosphate biosynthetic process, and Synthesis of IP3 and IP4 in the cytosol: BN2166_0016480, BN2166_0019960, BN2166_0037540, BN2166_0040670, BN2166_0060830, BN2166_0055670
Multivesicular body sorting pathway, and VHS domain: BN2166_0002700, BN2166_0009550, BN2166_0000010, BN2166_0006730, BN2166_0009690, BN2166_0018250, BN2166_0008080, BN2166_0019350, BN2166_0017240, BN2166_0022280, BN2166_0040550, BN2166_0016320, BN2166_0044200, BN2166_0044350, BN2166_0037160, BN2166_0042890, BN2166_0027220, BN2166_0057050, BN2166_0032370, BN2166_0050910, BN2166_0066400, BN2166_0063030, BN2166_0073890, BN2166_0073080, BN2166_0063570
Endosome transport via multivesicular body sorting pathway: BN2166_0002700, BN2166_0000010, BN2166_0006730, BN2166_0018250, BN2166_0019350, BN2166_0017240, BN2166_0022280, BN2166_0040550, BN2166_0044200, BN2166_0037160, BN2166_0027220, BN2166_0050910, BN2166_0073080, BN2166_0063570
ESCRT III complex, and ATPase inhibitor activity: BN2166_0006730, BN2166_0018250, BN2166_0019350, BN2166_0044200, BN2166_0027220, BN2166_0073080
ESCRT II complex, and ESCRT assembly domain: BN2166_0002700, BN2166_0017240, BN2166_0037160, BN2166_0050910, BN2166_0063570
VHS domain, and Protein K11-linked deubiquitination: BN2166_0009550, BN2166_0009690, BN2166_0008080, BN2166_0016320, BN2166_0032370, BN2166_0063030
G alpha (12/13) signalling events, and Small GTPase mediated signal transduction: BN2166_0007430, BN2166_0012090, BN2166_0021850, BN2166_0032550, BN2166_0010720, BN2166_0025880, BN2166_0045050, BN2166_0048900, BN2166_0027520, BN2166_0032520, BN2166_0064700, BN2166_0059990, BN2166_0065260
Autophagy - other, and Organic cation transport: BN2166_0001550, BN2166_0001330, BN2166_0003030, BN2166_0005610, BN2166_0006680, BN2166_0005710, BN2166_0006760, BN2166_0020450, BN2166_0015010, BN2166_0017480, BN2166_0016760, BN2166_0029150, BN2166_0019080, BN2166_0022090, BN2166_0005720, BN2166_0023040, BN2166_0020610, BN2166_0033750, BN2166_0022580, BN2166_0030690, BN2166_0031260, BN2166_0018170, BN2166_0020570, BN2166_0036130, BN2166_0022220, BN2166_0041640, BN2166_0028670, BN2166_0059150, BN2166_0035670, BN2166_0053810, BN2166_0058990, BN2166_0043220, BN2166_0050520, BN2166_0075030, BN2166_0062420, BN2166_0069570, BN2166_0074670, BN2166_0074800
Autophagy - other, and Vesicle transport protein SFT2: BN2166_0003030, BN2166_0005610, BN2166_0005710, BN2166_0015010, BN2166_0017480, BN2166_0029150, BN2166_0022090, BN2166_0005720, BN2166_0023040, BN2166_0020610, BN2166_0033750, BN2166_0022580, BN2166_0031260, BN2166_0018170, BN2166_0020570, BN2166_0036130, BN2166_0022220, BN2166_0041640, BN2166_0059150, BN2166_0035670, BN2166_0058990, BN2166_0050520, BN2166_0075030, BN2166_0062420, BN2166_0069570, BN2166_0074670, BN2166_0074800
Autophagy - other: BN2166_0003030, BN2166_0005610, BN2166_0005710, BN2166_0017480, BN2166_0029150, BN2166_0022090, BN2166_0005720, BN2166_0023040, BN2166_0020610, BN2166_0033750, BN2166_0022580, BN2166_0031260, BN2166_0018170, BN2166_0020570, BN2166_0036130, BN2166_0041640, BN2166_0059150, BN2166_0035670, BN2166_0075030, BN2166_0069570, BN2166_0074670
Autophagy of nucleus, and Autophagosome membrane: BN2166_0005610, BN2166_0017480, BN2166_0029150, BN2166_0022090, BN2166_0023040, BN2166_0022580, BN2166_0031260, BN2166_0036130, BN2166_0059150, BN2166_0074670
G alpha (12/13) signalling events, and GDP binding: BN2166_0021850, BN2166_0032550, BN2166_0010720, BN2166_0048900, BN2166_0064700, BN2166_0065260
Ubiquitin-like autophagy protein Apg12 , and Ubiquitin-like-conjugating enzyme Atg3/Atg10: BN2166_0017480, BN2166_0029150, BN2166_0022580, BN2166_0031260, BN2166_0074670
Phosphatidylinositol 3-kinase complex, class III, type I, and Late nucleophagy: BN2166_0003030, BN2166_0005710, BN2166_0005720, BN2166_0020610, BN2166_0033750, BN2166_0018170, BN2166_0020570, BN2166_0041640, BN2166_0035670, BN2166_0069570
Phosphatidylinositol 3-kinase complex, class III, type I: BN2166_0003030, BN2166_0005710, BN2166_0005720, BN2166_0020610, BN2166_0033750
Late nucleophagy, and Phagophore assembly site: BN2166_0018170, BN2166_0020570, BN2166_0041640, BN2166_0035670, BN2166_0069570
2OG-Fe(II) oxygenase superfamily: BN2166_0001330, BN2166_0006760, BN2166_0016760, BN2166_0030690, BN2166_0028670, BN2166_0053810, BN2166_0043220
Rab-GAP-TBC domain, and Glycosyl hydrolase catalytic core: BN2166_0005260, BN2166_0010310, BN2166_0017640, BN2166_0027850, BN2166_0021240, BN2166_0024580, BN2166_0025370, BN2166_0050040, BN2166_0069550, BN2166_0055720
Rab-GAP-TBC domain: BN2166_0005260, BN2166_0010310, BN2166_0017640, BN2166_0050040, BN2166_0055720
Respirasome, and Ubiquinone: BN2166_0052030, BN2166_0042060, BN2166_0060620, BN2166_0036870, BN2166_0017460, BN2166_0069490, BN2166_0003840, BN2166_0002930, BN2166_0013450, BN2166_0003980, BN2166_0004780, BN2166_0016900, BN2166_0010140, BN2166_0007980, BN2166_0010980, BN2166_0022250, BN2166_0017440, BN2166_0017840, BN2166_0000720, BN2166_0020040, BN2166_0017780, BN2166_0029050, BN2166_0019560, BN2166_0032900, BN2166_0007120, BN2166_0021330, BN2166_0007420, BN2166_0022260, BN2166_0023310, BN2166_0027440, BN2166_0013870, BN2166_0028680, BN2166_0030380, BN2166_0016420, BN2166_0031230, BN2166_0020070, BN2166_0020520, BN2166_0034780, BN2166_0022270, BN2166_0023170, BN2166_0041390, BN2166_0044040, BN2166_0041880, BN2166_0042980, BN2166_0043680, BN2166_0029670, BN2166_0044130, BN2166_0042610, BN2166_0043910, BN2166_0046180, BN2166_0034470, BN2166_0055060, BN2166_0057830, BN2166_0072100, BN2166_0068040, BN2166_0055170, BN2166_0072930, BN2166_0062620, BN2166_0063870
Respiratory electron transport: BN2166_0052030, BN2166_0042060, BN2166_0060620, BN2166_0036870, BN2166_0017460, BN2166_0069490, BN2166_0003840, BN2166_0002930, BN2166_0013450, BN2166_0004780, BN2166_0016900, BN2166_0007980, BN2166_0010980, BN2166_0022250, BN2166_0017440, BN2166_0017840, BN2166_0020040, BN2166_0017780, BN2166_0029050, BN2166_0019560, BN2166_0007120, BN2166_0007420, BN2166_0022260, BN2166_0023310, BN2166_0027440, BN2166_0013870, BN2166_0028680, BN2166_0030380, BN2166_0016420, BN2166_0031230, BN2166_0020070, BN2166_0020520, BN2166_0034780, BN2166_0022270, BN2166_0023170, BN2166_0041390, BN2166_0041880, BN2166_0042980, BN2166_0043680, BN2166_0044130, BN2166_0042610, BN2166_0043910, BN2166_0046180, BN2166_0034470, BN2166_0055060, BN2166_0057830, BN2166_0072100, BN2166_0055170, BN2166_0072930, BN2166_0062620, BN2166_0063870
Respiratory electron transport: BN2166_0052030, BN2166_0042060, BN2166_0060620, BN2166_0036870, BN2166_0017460, BN2166_0069490, BN2166_0003840, BN2166_0002930, BN2166_0013450, BN2166_0004780, BN2166_0016900, BN2166_0010980, BN2166_0022250, BN2166_0017440, BN2166_0017840, BN2166_0020040, BN2166_0017780, BN2166_0029050, BN2166_0019560, BN2166_0007120, BN2166_0007420, BN2166_0022260, BN2166_0023310, BN2166_0027440, BN2166_0013870, BN2166_0030380, BN2166_0031230, BN2166_0020070, BN2166_0020520, BN2166_0022270, BN2166_0023170, BN2166_0041390, BN2166_0042980, BN2166_0043680, BN2166_0044130, BN2166_0042610, BN2166_0043910, BN2166_0046180, BN2166_0034470, BN2166_0055060, BN2166_0057830, BN2166_0072100, BN2166_0055170, BN2166_0072930, BN2166_0062620, BN2166_0063870
Complex I biogenesis: BN2166_0052030, BN2166_0060620, BN2166_0036870, BN2166_0002930, BN2166_0013450, BN2166_0004780, BN2166_0017440, BN2166_0017840, BN2166_0020040, BN2166_0029050, BN2166_0019560, BN2166_0027440, BN2166_0013870, BN2166_0030380, BN2166_0020520, BN2166_0042980, BN2166_0043680, BN2166_0044130, BN2166_0043910, BN2166_0034470, BN2166_0055060, BN2166_0057830, BN2166_0072930, BN2166_0062620
Complex I biogenesis: BN2166_0052030, BN2166_0060620, BN2166_0036870, BN2166_0013450, BN2166_0004780, BN2166_0017440, BN2166_0020040, BN2166_0029050, BN2166_0019560, BN2166_0027440, BN2166_0013870, BN2166_0030380, BN2166_0043680, BN2166_0044130, BN2166_0043910, BN2166_0034470, BN2166_0057830, BN2166_0072930, BN2166_0062620
Complex I biogenesis: BN2166_0036870, BN2166_0013450, BN2166_0004780, BN2166_0019560, BN2166_0027440, BN2166_0013870, BN2166_0030380, BN2166_0043680, BN2166_0044130, BN2166_0043910, BN2166_0034470, BN2166_0057830, BN2166_0072930, BN2166_0062620
Complex I biogenesis: BN2166_0036870, BN2166_0019560, BN2166_0030380, BN2166_0043910, BN2166_0034470, BN2166_0057830, BN2166_0072930
Mitochondrial electron transport, NADH to ubiquinone, and Complex1_LYR-like: BN2166_0027440, BN2166_0013870, BN2166_0043680, BN2166_0044130, BN2166_0062620
Cytochrome complex, and Peptidase M16, N-terminal: BN2166_0042060, BN2166_0017460, BN2166_0069490, BN2166_0003840, BN2166_0010980, BN2166_0022250, BN2166_0017780, BN2166_0007120, BN2166_0007420, BN2166_0022260, BN2166_0023310, BN2166_0022270, BN2166_0023170, BN2166_0041390, BN2166_0072100, BN2166_0055170, BN2166_0063870
Cytochrome complex: BN2166_0042060, BN2166_0017460, BN2166_0069490, BN2166_0017780, BN2166_0007120, BN2166_0007420, BN2166_0023310, BN2166_0023170, BN2166_0041390, BN2166_0072100, BN2166_0055170, BN2166_0063870
Mitochondrial respiratory chain complex IV: BN2166_0017460, BN2166_0017780, BN2166_0007120, BN2166_0023310, BN2166_0063870
Respiratory chain complex III, and Vps51/Vps67: BN2166_0007420, BN2166_0023170, BN2166_0041390, BN2166_0072100, BN2166_0055170
Glutaminase activity, and NADH dehydrogenase complex: BN2166_0003980, BN2166_0010140, BN2166_0000720, BN2166_0032900, BN2166_0068040
NADH dehydrogenase complex assembly, and Acyl-CoA dehydrogenase, C-terminal domain: BN2166_0007100, BN2166_0001420, BN2166_0026040, BN2166_0070300, BN2166_0074270
Major facilitator, sugar transporter-like: BN2166_0002140, BN2166_0006560, BN2166_0024250, BN2166_0024260, BN2166_0054590, BN2166_0056440, BN2166_0056460, BN2166_0057910, BN2166_0065480, BN2166_0074590, BN2166_0057920
